A KEGG organism pathway
Organism: Acidothermus cellulolyticus (Prokaryotes > Bacteria > Actinomycetota > Acidothermus)
The steps and any description are KEGG's general ones. This genome's genes are matched to them by orthology.

Reactions
* 1D-myo-Inositol 3-phosphate => myo-Inositol. 1D-myo-Inositol 3-phosphate + H2O <=> myo-Inositol + Orthophosphate (R01187, EC 3.1.3.25). Catalysed by myo-inositol-1(or 4)-monophosphatase: Acel_1405.
* Inositol 1-phosphate => myo-Inositol. Inositol 1-phosphate + H2O <=> myo-Inositol + Orthophosphate (R01185, EC 3.1.3.25). Catalysed by myo-inositol-1(or 4)-monophosphatase: Acel_1405.
* myo-Inositol <=> 2,4,6/3,5-Pentahydroxycyclohexanone. myo-Inositol + NAD+ <=> 2,4,6/3,5-Pentahydroxycyclohexanone + NADH + H+ (R01183, EC 1.1.1.18). Catalysed by myo-inositol 2-dehydrogenase / D-chiro-inositol 1-dehydrogenase: Acel_1805, Acel_1809, Acel_1814.
* 2,4,6/3,5-Pentahydroxycyclohexanone <=> 3D-3,5/4-Trihydroxycyclohexane-1,2-dione. 2,4,6/3,5-Pentahydroxycyclohexanone <=> 3D-3,5/4-Trihydroxycyclohexane-1,2-dione + H2O (R02782, EC 4.2.1.44). Catalysed by inosose dehydratase: Acel_1816.
* 3D-3,5/4-Trihydroxycyclohexane-1,2-dione => 5-Deoxy-D-glucuronate. 3D-3,5/4-Trihydroxycyclohexane-1,2-dione + H2O <=> 5-Deoxy-D-glucuronate (R08603, EC 3.7.1.22). Catalysed by 3D-(3,5/4)-trihydroxycyclohexane-1,2-dione acylhydrolase (decyclizing): Acel_1800.
* 5-Deoxy-D-glucuronate <=> 2-Deoxy-5-keto-D-gluconic acid (R08503, EC 5.3.1.30). Catalysed by 5-deoxy-glucuronate isomerase: Acel_1801.
* 2-Deoxy-5-keto-D-gluconic acid => 2-Deoxy-5-keto-D-gluconic acid 6-phosphate. 2-Deoxy-5-keto-D-gluconic acid + ATP <=> 2-Deoxy-5-keto-D-gluconic acid 6-phosphate + ADP (R05661, EC 2.7.1.92). Catalysed by 5-dehydro-2-deoxygluconokinase: Acel_1803.
* 3-Oxopropanoate => Acetyl-CoA. 3-Oxopropanoate + CoA + NAD+ <=> Acetyl-CoA + CO2 + NADH + H+ (R00705, EC 1.2.1.18, 1.2.1.27). Catalysed by malonate-semialdehyde dehydrogenase (acetylating) / methylmalonate-semialdehyde dehydrogenase: Acel_1799.
* 3-Oxopropanoate => Acetyl-CoA. 3-Oxopropanoate + CoA + NADP+ <=> Acetyl-CoA + CO2 + NADPH + H+ (R00706, EC 1.2.1.18). Catalysed by malonate-semialdehyde dehydrogenase (acetylating) / methylmalonate-semialdehyde dehydrogenase: Acel_1799.
* Glycerone phosphate => D-Glyceraldehyde 3-phosphate. D-Glyceraldehyde 3-phosphate <=> Glycerone phosphate (R01015, EC 5.3.1.1). Catalysed by triosephosphate isomerase (TIM): Acel_1115.
* 1D-myo-Inositol 3-phosphate => 1-Phosphatidyl-1D-myo-inositol 3-phosphate. 1D-myo-Inositol 3-phosphate + CDP-diacylglycerol <=> 1-Phosphatidyl-1D-myo-inositol 3-phosphate + CMP (R13328, EC 2.7.8.-). Catalysed by phosphatidylinositol phosphate synthase: Acel_1355.
* myo-Inositol 4-phosphate => myo-Inositol. myo-Inositol 4-phosphate + H2O <=> myo-Inositol + Orthophosphate (R01186, EC 3.1.3.25). Catalysed by myo-inositol-1(or 4)-monophosphatase: Acel_1405.
* D-Glucose 6-phosphate <=> 1D-myo-Inositol 3-phosphate (R07324, EC 5.5.1.4). Catalysed by myo-inositol-1-phosphate synthase: Acel_2138.
* 1D-chiro-Inositol <=> 1-Keto-D-chiro-inositol. 1D-chiro-Inositol + NAD+ <=> 1-Keto-D-chiro-inositol + NADH + H+ (R09951, EC 1.1.1.369). Catalysed by myo-inositol 2-dehydrogenase / D-chiro-inositol 1-dehydrogenase: Acel_1805, Acel_1809, Acel_1814.

Other genes on the map
* Acel_0232: phosphoesterase [K21302; EC 3.1.3.64]

The pathway described above: Inositol phosphate metabolism - Acidothermus cellulolyticus
KEGG pathway ace00562
Class: Metabolism > Carbohydrate metabolism
